Tetrahydrobiopterin biosynthesis in Plasmodium fragile

Class: Cofactor biosynthesis. Proteins placed by automatic annotation (unreviewed entries).

Other members. Genes: AK88_05172 (A0A0D9QDW8)
